Regulon: 29692 targets
Species: Selaginella moellendorffii
Database: PlantRegMap
Method: promoter scan with the factor's binding motif, no further support

Genes with the motif in their promoter (210):
100881, 100893, 101271, 104190, 104804, 104946, 105126, 109192, 109521, 110407, 111723, 111809, 111866, 113076, 113786, 116951, 121159, 121216, 1257, 126257, 127703, 131123, 132930, 133933, 134515,
135385, 136160, 136204, 138671, 142486, 149040, 149115, 151384, 152152, 163770, 165616, 165748, 16651, 166928, 168278, 170163, 173197, 173502, 173967, 177296, 178578, 179875, 180460, 20538, 228208,
231316, 232048, 232816, 232997, 234182, 234895, 24884, 25432, 25439, 266761, 270531, 271089, 271273, 30384, 31610, 38642, 39611, 402201, 402428, 402446, 403454, 403480, 403653, 403810, 404507,
404767, 405588, 407519, 407845, 408446, 408724, 409136, 409268, 409890, 410060, 410247, 410270, 410532, 411079, 412159, 412629, 412726, 412890, 412922, 413206, 413357, 413375, 413427, 413532, 413811,
414177, 414611, 415875, 416810, 416883, 417086, 417224, 417577, 417628, 418206, 418360, 418533, 418535, 418626, 419050, 419253, 419485, 419689, 419708, 420354, 420431, 421170, 421406, 421626, 421987,
422588, 423528, 423793, 424716, 424811, 425089, 426245, 426499, 426508, 426626, 426826, 427052, 427374, 427525, 428089, 428883, 429078, 430865, 431092, 431540, 431809, 432251, 432476, 43420, 437650,
438299, 438734, 439471, 439555, 440241, 441097, 441667, 441723, 441732, 441813, 441910, 442094, 443359, 444067, 444750, 445118, 447083, 447199, 447201, 448933, 46185, 50946, 58063, 64246, 65336,
68079, 69317, 72389, 74518, 76096, 77039, 77440, 79570, 81276, 82355, 84385, 84387, 85398, 85837, 85976, 86083, 86096, 87970, 88255, 89288, 89499, 89504, 91736, 91766, 93748,
95398, 95494, 95625, 9605, 96166, 97742, 97826, 99699, 99725, 99824
